Pathway: Protein processing in endoplasmic reticulum - Prescottella equi
KEGG pathway req04141
Organism: Prescottella equi (Prokaryotes > Bacteria > Actinomycetota > Prescottella)
The steps and any description are KEGG's general ones. This genome's genes are matched to them by orthology.
Class: Genetic Information Processing > Folding, sorting and degradation

[Genes]
  REQ_23000: GNAT acetyltransferase [K13525]
  REQ_10980: putative chaperone protein HtpG [K04079]
  REQ_15260: putative heat shock protein [K13993]
  REQ_26550: heat shock protein [K13993]
